Type III secretion system in Deferribacter desulfuricans SSM1

Genome GCF_000010985.1 (Deferribacterota); 6 of 37 orthologous groups present.

- FlgN, Flagellar biosynthesis/type III secretory pathway chaperone FlgN (COG3418): DEFDS_RS10860 (WP_013008838.1, 159 aa)
- MltE, Lytic murein transglycosylase or regulatory protein (may contain LysM/invasin domain), includes type III secretion system proteins IagB/IpgF/YsaH (COG0741): DEFDS_RS05735 (WP_013007858.1, 198 aa), DEFDS_RS09385 (WP_013008561.1, 521 aa), DEFDS_RS12705 (WP_161595885.1, 193 aa)
- SctL, Flagellar biosynthesis/Type III secretion system stator protein FliH/YscL/OrgB/HrpE, SctL family (COG1317): DEFDS_RS02635 (WP_013007266.1, 258 aa)
- SctN, Flagellar biosynthesis/Type III secretion system ATPase FliI/YscN/InvC/EscN, SctN family (COG1157): DEFDS_RS02640 (WP_013007267.1, 436 aa)
- SctQ, Flagellar biosynthesis/Type III secretion system protein FliN/YscQ/SpaO/HrcQ, SctQ family (COG1886): DEFDS_RS02105 (WP_013007163.1, 292 aa), DEFDS_RS08625 (WP_041223702.1, 96 aa)
- YlqH, Type III secretion system substrate exporter, FlhB-like (COG2257): DEFDS_RS10165 (WP_013008710.1, 90 aa)
Not found in this genome: LcrH (COG6021), LcrQ (COG6030), SctA (COG6009), SctB (COG6010), SctD (COG6011), SctE (COG5613), SctF (COG6012), SctG (COG3126), SctI (COG6013), SctJ (COG4669), SctK (COG6014), SctO (COG6015), SctP (COG6016), SctR (COG4790), SctS (COG4794), SctT (COG4791), SctU (COG4792), SctV (COG4789), SctW (COG6017), SycN (COG6023), TyeA (COG6024), YopE (COG6025), YopH (COG5599), YopM (COG4886), YopP (COG6026), YopR (COG6028), YopT (COG6029), YscB (COG6020), YscE (COG6019), YscG (COG6018), YscX (COG6022)
